Coenzyme A biosynthesis in Suttonella indologenes

Class: Cofactor biosynthesis. Proteins placed by automatic annotation (unreviewed entries).

Sub-pathway: CoA from (R)-pantothenate
Step 1 of 5: pantothenate kinase (EC 2.7.1.33). Genes: coaX (NCTC10717_00256, A0A380MJB6)
  (R)-pantothenate + ATP = (R)-4'-phosphopantothenate + ADP + H(+) [RHEA:16373]
Step 3 of 5: phosphopantothenoylcysteine decarboxylase (EC 4.1.1.36); phosphopantothenate--cysteine ligase (CTP) (EC 6.3.2.5). Genes: coaBC (NCTC10717_00965, A0A380MVQ2)
  N-[(R)-4-phosphopantothenoyl]-L-cysteine + H(+) = (R)-4'-phosphopantetheine + CO2 [RHEA:16793]
  (R)-4'-phosphopantothenate + L-cysteine + CTP = N-[(R)-4-phosphopantothenoyl]-L-cysteine + CMP + diphosphate + H(+) [RHEA:19397]
Step 4 of 5: pantetheine-phosphate adenylyltransferase (EC 2.7.7.3). Genes: coaD (NCTC10717_00648, A0A380MJH1)
  (R)-4'-phosphopantetheine + ATP + H(+) = 3'-dephospho-CoA + diphosphate [RHEA:19801]
Step 5 of 5: dephospho-CoA kinase (EC 2.7.1.24). Genes: coaE (NCTC10717_00914, A0A380MUI2)
  3'-dephospho-CoA + ATP = ADP + CoA + H(+) [RHEA:18245]
